Pvulpinum (Penicillium-GEMs): phenolphthiocerol biosynthesis
Organism: Penicillium vulpinum
3 reactions and 2 genes.
The model file names no subsystems; reactions are grouped by the subsystem or pathway that their identifiers have in BiGG, VMH, KEGG or MetaCyc, so a group may be only a fragment of its pathway.

1. no name ENZRXN-24364 (RXN-17211)
   a holo-[4-hydroxyphenylalkanoate synthase] + 8 malonyl-CoA + 4-hydroxybenzoyl-adenylate + 16 NADPH + 23 H+ -> 17-(4-hydroxyphenyl)heptadecanoyl-[PKS15/1] + 8 CO2 + 8 CoA + 16 NADP+ + AMP + 8 H2O  (CCO-CYTOSOL)
   Genes: PENSP8T00000009092

2. no name ENZRXN-24387 (RXN-17235)
   C34-phenolphthiodiolenone A + H+ + NADPH -> C34-phenolphthiodiolone A + NADP+  (CCO-CYTOSOL)
   Genes: PENSP8T00000008797

3. no name ENZRXN-24395 (RXN-17236)
   26 H+ + 18 NADPH + 4-hydroxybenzoyl-adenylate + a holo-[4-hydroxyphenylalkanoate synthase] + 9 malonyl-CoA -> 19-(4-hydroxyphenyl)nonadecanoyl-[PKS15/1] + AMP + 9 H2O + 9 CO2 + 9 CoA + 18 NADP+  (CCO-CYTOSOL)
   Genes: PENSP8T00000009092